Pathway: Cysteine and methionine metabolism - Cohnella cholangitidis
KEGG pathway cchl00270
Organism: Cohnella cholangitidis (Prokaryotes > Bacteria > Bacilli > Cohnella)
Genes are placed on KEGG's reference pathway by orthology. The organism may not use every step.
Only part of this genome's gene assignments is listed here.
Class: Metabolism > Amino acid metabolism

Cysteine biosynthesis, serine => cysteine (module M00021, complete in this genome):
(1) L-Serine <=> O-Acetyl-L-serine. L-Serine + Acetyl-CoA <=> O-Acetyl-L-serine + CoA (R00586, EC 2.3.1.30). Catalysed by serine O-acetyltransferase: cysE (FPL14_10670).
(2) O-Acetyl-L-serine + Hydrogen sulfide => L-Cysteine. O-Acetyl-L-serine + Hydrogen sulfide <=> L-Cysteine + Acetate (R00897, EC 2.5.1.47). Catalysed by cysteine synthase: cysK (FPL14_14500), cysK (FPL14_28665).

Methionine biosynthesis, aspartate => homoserine => methionine (module M00017, partly present):
(1) L-Aspartate => 4-Phospho-L-aspartate. Reaction R00480.
(2) 4-Phospho-L-aspartate => L-Aspartate 4-semialdehyde. L-Aspartate 4-semialdehyde + Orthophosphate + NADP+ <=> 4-Phospho-L-aspartate + NADPH + H+ (R02291, EC 1.2.1.11). Catalysed by aspartate-semialdehyde dehydrogenase: FPL14_02035.
(3) L-Aspartate 4-semialdehyde <=> L-Homoserine. Reaction R01773 or R01775.
(4) L-Homoserine <=> O-Succinyl-L-homoserine. Succinyl-CoA + L-Homoserine <=> CoA + O-Succinyl-L-homoserine (R01777, EC 2.3.1.46). Catalysed by homoserine O-succinyltransferase/O-acetyltransferase: metA (FPL14_21655).
(5) O-Succinyl-L-homoserine => L-Cystathionine. O-Succinyl-L-homoserine + L-Cysteine <=> L-Cystathionine + Succinate (R03260, EC 2.5.1.48). Catalysed by cystathionine gamma-synthase: FPL14_21660.
(6) From the product of step 3: L-Homoserine => O-Phospho-L-homoserine. Reaction R01771.
(7) O-Phospho-L-homoserine => L-Cystathionine. Reaction R13363.
(8) L-Cystathionine => L-Homocysteine. L-Cystathionine + H2O <=> L-Homocysteine + Ammonia + Pyruvate (R01286, EC 4.4.1.13). Catalysed by cysteine-S-conjugate beta-lyase: FPL14_21665.
(9) L-Homocysteine => L-Methionine. 5-Methyltetrahydrofolate + L-Homocysteine <=> Tetrahydrofolate + L-Methionine (R00946, EC 2.1.1.13). Catalysed by 5-methyltetrahydrofolate--homocysteine methyltransferase: metH (FPL14_27990).

Further reactions:
* S-Adenosylmethioninamine => 5'-Methylthioadenosine. S-Adenosylmethioninamine + Putrescine <=> 5'-Methylthioadenosine + Spermidine (R01920, EC 2.5.1.16). Catalysed by spermidine synthase: speE (FPL14_16140).
* 5'-Methylthioadenosine => 5-Methylthio-D-ribose. 5'-Methylthioadenosine + H2O <=> Adenine + 5-Methylthio-D-ribose (R01401, EC 3.2.2.9). Catalysed by adenosylhomocysteine nucleosidase: FPL14_03135.
* 5'-Methylthioadenosine => S-Methyl-5-thio-D-ribose 1-phosphate. 5'-Methylthioadenosine + Orthophosphate <=> Adenine + S-Methyl-5-thio-D-ribose 1-phosphate (R01402, EC 2.4.2.28). Catalysed by purine-nucleoside/S-methyl-5'-thioadenosine phosphorylase / adenosine deaminase: pgeF (FPL14_03520).
* S-Methyl-5-thio-D-ribose 1-phosphate <=> S-Methyl-5-thio-D-ribulose 1-phosphate (R04420, EC 5.3.1.23). Catalysed by methylthioribose-1-phosphate isomerase: mtnA (FPL14_22690).
* S-Methyl-5-thio-D-ribulose 1-phosphate => 2,3-Diketo-5-methylthiopentyl-1-phosphate. S-Methyl-5-thio-D-ribulose 1-phosphate <=> 2,3-Diketo-5-methylthiopentyl-1-phosphate + H2O (R07392, EC 4.2.1.109). Catalysed by methylthioribulose-1-phosphate dehydratase: mtnB (FPL14_27105).
* 4-Methylthio-2-oxobutanoic acid <=> L-Methionine. L-Glutamine + 4-Methylthio-2-oxobutanoic acid <=> 2-Oxoglutaramate + L-Methionine (R12507, EC 2.6.1.117). Catalysed by L-glutamine---4-(methylsulfanyl)-2-oxobutanoate aminotransferase: FPL14_27135.
* S-Adenosyl-L-homocysteine => S-Ribosyl-L-homocysteine. S-Adenosyl-L-homocysteine + H2O <=> S-Ribosyl-L-homocysteine + Adenine (R00194, EC 3.2.2.9). Catalysed by adenosylhomocysteine nucleosidase: FPL14_03135.
* L-Homoserine => O-Acetyl-L-homoserine. Acetyl-CoA + L-Homoserine <=> CoA + O-Acetyl-L-homoserine (R01776, EC 2.3.1.31). Catalysed by homoserine O-succinyltransferase/O-acetyltransferase: metA.
* O-Acetyl-L-homoserine => L-Homocysteine. O-Acetyl-L-homoserine + Thiosulfate + Thioredoxin + H+ <=> L-Homocysteine + Sulfite + Thioredoxin disulfide + Acetate (R02026). Catalysed by cystathionine gamma-synthase: FPL14_21660.
* O-Acetyl-L-homoserine => L-Cystathionine. O-Acetyl-L-homoserine + L-Cysteine <=> L-Cystathionine + Acetate (R03217, EC 2.5.1.48). Catalysed by cystathionine gamma-synthase: FPL14_21660.
* O-Succinyl-L-homoserine => 2-Oxobutanoate. O-Succinyl-L-homoserine + H2O <=> 2-Oxobutanoate + Succinate + Ammonia (R00999, EC 2.5.1.48). Catalysed by cystathionine gamma-synthase: FPL14_21660.
* O-Succinyl-L-homoserine => L-Homocysteine. O-Succinyl-L-homoserine + Hydrogen sulfide <=> L-Homocysteine + Succinate (R01288, EC 2.5.1.48). Catalysed by cystathionine gamma-synthase: FPL14_21660.
* L-Cysteine <=> Pyruvate. L-Cysteine + H2O <=> Hydrogen sulfide + Pyruvate + Ammonia (R00782, EC 4.4.1.13). Catalysed by cysteine-S-conjugate beta-lyase: FPL14_21665.
* Mercaptopyruvate => 3-Mercaptolactate. 3-Mercaptolactate + NAD+ <=> Mercaptopyruvate + NADH + H+ (R03104, EC 1.1.1.27). Catalysed by L-lactate dehydrogenase: FPL14_25355.
* L-Cystine => Thiocysteine. L-Cystine + H2O <=> Pyruvate + Ammonia + Thiocysteine (R02408, EC 4.4.1.13). Catalysed by cysteine-S-conjugate beta-lyase: FPL14_21665.
* O-Phospho-L-serine <=> 3-Phosphonooxypyruvate. O-Phospho-L-serine + 2-Oxoglutarate <=> 3-Phosphonooxypyruvate + L-Glutamate (R04173, EC 2.6.1.52). Catalysed by phosphoserine aminotransferase: serC (FPL14_21795).
* O-Phospho-L-serine => L-Cysteine. O-Phospho-L-serine + Hydrogen sulfide <=> L-Cysteine + Orthophosphate (R07274, EC 2.5.1.47). Catalysed by cysteine synthase: cysK.
* (2R)-3-Sulfolactate <=> 3-Sulfopyruvate. (2R)-3-Sulfolactate + NAD+ <=> 3-Sulfopyruvate + NADH + H+ (R07136, EC 1.1.1.37). Catalysed by malate dehydrogenase: mdh (FPL14_05645).

Modules complete in this genome:
* Cysteine biosynthesis, serine => cysteine (M00021)
* Methionine salvage pathway (M00034)
